Organism: Marinobacter lutaoensis. Proteins placed by automatic annotation (unreviewed entries).

Other members. Genes: efp (BTO32_00150, A0A1V2DWC2)

Pathway: polypeptide chain elongation (protein biosynthesis) in Marinobacter lutaoensis.
